Bacterial secretion system - Azoarcus sp. DD4
KEGG pathway azr03070
Organism: Azoarcus sp. DD4 (Prokaryotes > Bacteria > Betaproteobacteria > Azoarcus)
Genes are placed on KEGG's reference pathway by orthology. The organism may not use every step.
Class: Environmental Information Processing > Membrane transport

Genes
  CJ010_05165: channel protein TolC [K12340]
  CJ010_10070: hemolysin D [K11003]
  CJ010_10080: peptidase C39 [K11004]
  gspD (CJ010_03165): type II secretion system protein GspD [K02453]
  CJ010_13340: general secretion pathway protein GspD [K02453]
  CJ010_02525: general secretion pathway protein GspD [K02453]
  CJ010_03120: type II secretion system protein F [K02455]
  CJ010_13370: type II secretion system protein [K02455]
  CJ010_02495: type II secretion system protein [K02455]
  gspG (CJ010_03125): type II secretion system protein GspG [K02456]
  CJ010_13330: type II secretion system protein G [K02456]
  CJ010_13335: general secretion pathway protein GspG [K02456]
  gspG (CJ010_13375): type II secretion system protein GspG [K02456]
  gspG (CJ010_02490): type II secretion system protein GspG [K02456]
  CJ010_02530: general secretion pathway protein GspG [K02456]
  CJ010_02535: type II secretion system protein G [K02456]
  CJ010_03130: type II secretion system protein GspH [K02457]
  CJ010_03135: hypothetical protein [K02458]
  CJ010_03140: hypothetical protein [K02459]
  CJ010_03145: hypothetical protein [K02460]
  CJ010_03150: hypothetical protein [K02461]
  CJ010_03155: hypothetical protein [K02462]
  CJ010_03115: type II secretion system protein GspE [K02454; EC 7.4.2.8]
  CJ010_14800: type II secretion system protein E [K02454; EC 7.4.2.8]
  CJ010_13365: general secretion pathway protein GspE [K02454; EC 7.4.2.8]
  CJ010_02500: general secretion pathway protein GspE [K02454; EC 7.4.2.8]
  CJ010_04915: secretion system protein E [K02454; EC 7.4.2.8]
  secD (CJ010_05435): protein translocase subunit SecD [K03072]
  secF (CJ010_05430): protein translocase subunit SecF [K03074]
  CJ010_20885: preprotein translocase subunit SecE [K03073]
  CJ010_08710: preprotein translocase subunit SecG [K03075]
  CJ010_20720: preprotein translocase subunit SecY [K03076]
  CJ010_05440: preprotein translocase subunit YajC [K03210]
  CJ010_24990: membrane protein insertase YidC [K03217]
  CJ010_05380: preprotein translocase subunit SecA [K03070; EC 7.4.2.8]
  CJ010_04735: signal recognition particle-docking protein FtsY [K03110]
  CJ010_17650: protein-export chaperone SecB [K03071]
  CJ010_19885: signal recognition particle protein [K03106; EC 3.6.5.4]
  CJ010_20410: twin-arginine translocase subunit TatA [K03116]
  tatB (CJ010_20405): twin-arginine translocase subunit TatB [K03117]
  CJ010_07945: hypothetical protein [K11904]
  CJ010_24375: type VI secretion protein ImpA [K11904]
  CJ010_07935: Hcp1 family type VI secretion system effector [K11903]
  CJ010_24485: Hcp1 family type VI secretion system effector [K11903]
  CJ010_24490: hypothetical protein [K11903]
  CJ010_07910: type VI secretion system-associated lipoprotein [K11906]
  CJ010_24465: type VI secretion system-associated lipoprotein [K11906]
  CJ010_07920: hypothetical protein [K11891]
  CJ010_24450: type VI secretion protein [K11891]
  CJ010_07900: hypothetical protein [K11892]
  CJ010_24455: hypothetical protein [K11892]
  clpV (CJ010_24515): ClpV1 family T6SS ATPase [K11907]
